# Galactose metabolism - Watersipora subatra (red ripple bryozoan)
KEGG pathway wsb00052
Organism: Watersipora subatra (red ripple bryozoan) (Eukaryotes > Animals > other Protostomes > Bryozoa)
Genes are placed on KEGG's reference pathway by orthology. The organism may not use every step.
Only part of this genome's gene assignments is listed here.
Class: Metabolism > Carbohydrate metabolism

[Reactions]
* UDP-alpha-D-galactose <=> UDP-glucose. UDP-glucose <=> UDP-alpha-D-galactose (R00291, EC 5.1.3.2). Catalysed by UDP-glucose 4-epimerase: 137385617.
* D-Glucose 1-phosphate <=> alpha-D-Glucose 6-phosphate (R00959, EC 5.4.2.2). Catalysed by phosphoglucomutase: 137393730.
